Folate Metabolism in Prochlorococcus marinus subsp marinus str CCMP1375 CCMP1375 SS120
Subsystem of EMBL GEMs Prochlorococcus marinus subsp marinus str CCMP1375 CCMP1375 SS120, a genome-scale metabolic model of Prochlorococcus marinus subsp marinus str CCMP1375 CCMP1375 SS120. It holds 9 reactions and 10 genes.
The model file names no subsystems; reactions are grouped by the subsystem or pathway that their identifiers have in BiGG, VMH, KEGG or MetaCyc, so a group may be only a fragment of its pathway.

1. Glycolaldehyde dehydrogenase, EC 1.2.1.21
   Glycolaldehyde + H2O + NAD+ → Glycolate + 2 H+ + NADH  (cytosol)
   Genes: NP_874768.1

2. Glycine Cleavage System, EC 2.1.2.10
   Glycine + NAD+ + 5,6,7,8-Tetrahydrofolate → CO2 + 5,10-Methylenetetrahydrofolate + NADH + Ammonium  (cytosol)
   Genes: NP_875763.1 and NP_876220.1 and NP_876221.1 and NP_876242.1

3. Methylenetetrahydrofolate dehydrogenase (NADP), EC 1.5.1.5
   5,10-Methylenetetrahydrofolate + NADP+ ⇌ 5,10-Methenyltetrahydrofolate + NADPH  (cytosol)
   Genes: NP_875522.1

4. Methenyltetrahydrofolate cyclohydrolase, EC 3.5.4.9
   H2O + 5,10-Methenyltetrahydrofolate ⇌ 10-Formyltetrahydrofolate + H+  (cytosol)
   Genes: NP_875522.1

5. Tetrahydrofolate aminomethyltransferase, EC 2.1.2.10
   H2O + 5,10-Methenyltetrahydrofolate → 5-Formyltetrahydrofolate + H+  (cytosol)

6. Aminomethyltransferase, EC 2.1.2.10
   5-Formyltetrahydrofolate + H+ → H2O + 5,10-Methenyltetrahydrofolate  (cytosol)
   Genes: NP_875540.1 or NP_876242.1

7. 5 10 methylenetetrahydrofolatereductase  NADPH, EC 1.5.1.20
   2 H+ + 5,10-Methylenetetrahydrofolate + NADPH → 5-Methyltetrahydrofolate + NADP+  (cytosol)
   Genes: NP_874570.1

8. 2-amino-4-hydroxy-6-hydroxymethyldihydropteridine diphosphokinase
   ATP + 2 Amino 4 hydroxy 6 hydroxymethyl 7 8 dihydropteridine → AMP + H+ + 2 Amino 4 hydroxy 6 hydroxymethyl 7 8 dihydropteridine diphosphate  (cytosol)
   Genes: NP_874712.1

9. Dihydropteroate synthase, EC 2.5.1.15
   4-Aminobenzoate + 2 Amino 4 hydroxy 6 hydroxymethyl 7 8 dihydropteridine diphosphate → Dihydropteroate + Diphosphate  (cytosol)
   Genes: NP_874712.1 or NP_875294.1